Organism: Linum usitatissimum
Source: FlaxCyc enzyme list, placed on PMN pathways by enzyme name (computationally predicted pathway/genome database)

Steps:
1. castasterone + 3'-phosphoadenylyl-sulfate => a castasterone-sulfate + adenosine 3',5'-bisphosphate (EC 2.8.2)
   no enzyme is linked to this step in the database
2. brassinolide + 3'-phosphoadenylyl-sulfate => a brassinolide sulfate + adenosine 3',5'-bisphosphate (EC 2.8.2)
   no enzyme is linked to this step in the database
3. brassinolide + UDP-α-D-glucose => brassinolide-23-O-glucoside + UDP + H+ (EC 2.4.1)
   no enzyme is linked to this step in the database
4. castasterone + UDP-α-D-glucose => castasterone-23-O-glucoside + UDP + H+ (EC 2.4.1)
   no enzyme is linked to this step in the database
5. brassinolide + dioxygen + a reduced two electron carrier => 26-hydroxybrassinolide + H2O + an oxidized electron carrier
   enzyme: brassinolide C-26 hydroxylase, encoded by LUS10004633.G, LUS10017771.G, LUS10034134.G, LUS10033044.G, LUS10000022.G, LUS10006245.G, LUS10025756.G, LUS10035907.G, LUS10019177.G, LUS10019182.G, LUS10002108.G, LUS10027481.G, LUS10028119.G, LUS10013895.G, LUS10016310.G, LUS10025006.G, LUS10010799.G, LUS10010802.G, LUS10010821.G, LUS10036817.G, LUS10036820.G, LUS10036942.G, LUS10036943.G, LUS10036818.G, LUS10036822.G, LUS10026084.G, LUS10026085.G
6. castasterone + dioxygen + a reduced two electron carrier => 26-hydroxycastasterone + H2O + an oxidized electron carrier (EC 1.14.14)
   enzyme: castasterone C-26 hydroxylase, encoded by LUS10004633.G, LUS10017771.G, LUS10034134.G, LUS10033044.G, LUS10000022.G, LUS10006245.G, LUS10025756.G, LUS10035907.G, LUS10019177.G, LUS10019182.G, LUS10002108.G, LUS10027481.G, LUS10028119.G, LUS10013895.G, LUS10016310.G, LUS10025006.G, LUS10010799.G, LUS10010802.G, LUS10010821.G, LUS10036817.G, LUS10036820.G, LUS10036942.G, LUS10036943.G, LUS10036818.G, LUS10036822.G, LUS10026084.G, LUS10026085.G

Genes (27): LUS10004633.G, LUS10017771.G, LUS10034134.G, LUS10033044.G, LUS10000022.G, LUS10006245.G, LUS10025756.G, LUS10035907.G, LUS10019177.G, LUS10019182.G, LUS10002108.G, LUS10027481.G, LUS10028119.G, LUS10013895.G, LUS10016310.G, LUS10025006.G, LUS10010799.G, LUS10010802.G, LUS10010821.G, LUS10036817.G, LUS10036820.G, LUS10036942.G, LUS10036943.G, LUS10036818.G, LUS10036822.G, LUS10026084.G, LUS10026085.G

The pathway described above is: brassinosteroids inactivation

Identifier: PWY-6546
Pathway class: Metabolite Inactivation; Metabolic Clusters; Plant Hormone Degradation
Linked pathways: brassinolide -> brassinosteroid biosynthesis II -> brassinosteroid biosynthesis I; castasterone -> brassinosteroid biosynthesis II -> brassinosteroid biosynthesis I
Evidence in the reference record: experimental
References: PMID 14605216, 16214889

Summary (from the reference record of this pathway):
Brassinosteroids (BR) are growth-promoting plant hormones. Brassinolide is the most active BR, whereas 26-hydroxybrassinolide is an inactive hormone [PMID 14605216]. Two CYP450s have been identified in Arabidopsis to inactivate BR, however via different biochemical mechanisms. CYP734A1 (previously called CYP72B1) was shown, biochemically and genetically, to be a C-26 hydroxylase that inactivates BR by converting brassinolide and castasteron to 26-hydroxybrassinolide and 26-hydroxycastasterone, respectively [PMID 14605216]. CYP72C1 is a homolog of CYP734A1. Although metabolite analysis of CYP72C1 over-expression mutant indicated that brassinolide, castasterone, 6-deoxocastasterone, 3-dehydro-6-deoxoteasterone, 6-deoxotyphasterol and typhasterol are all potential substrates of CYP72C1, no corresponding C-26 hydroxylation products was found [PMID 15773851]. The mode of action for CYP72C1 is unclear. In addition to 26-hydroxylation, BR may be inactivated by 23-O-glucosulation. Over-expression of the Arabidopsis UDP-glucosyltransferase UGT73C5 in Arabidopsis plants led to BR-deficient phenotypes. Feeding the UGT73C5-overexpressing plants with castasterone (CS) and brassinolide (BL) caused a two orders of magnitude increase of 23-O-glucosides of CS and BL. The results suggested a role of glucosylation by UGT73C5 in BR homeostasis [PMID 16214889]. A brassinosteroid sulfotransferase activity was also found in Arabidopsis which indicating another possible route of BR-inactivation [PMID 17039368].
